EMBL GEMs Herpetosiphon geysericola DSM 7119: Carbohydrates and related molecules
Organism: Herpetosiphon geysericola DSM 7119
6 reactions and 3 genes.
The model file names no subsystems; reactions are grouped by the subsystem or pathway that their identifiers have in BiGG, VMH, KEGG or MetaCyc, so a group may be only a fragment of its pathway.

- Starch => Dextrin in the extracellular space. Alpha amylase (EC 3.2.1.1), encoded by WP_054534614.1.
- H2O + NAD+ + Propanal => 2 H+ + NADH + Propionate (n-C3:0) in the cytosol. Aldehyde dehydrogenase  propanal  NAD, encoded by WP_054534389.1 or WP_054535878.1.
- H2O + NAD+ + Aminoacetaldehyde => Glycine + H+ + NADH in the cytosol. Aldehyde dehydrogenase  aminoacetaldehyde  NAD, encoded by WP_054534389.1 or WP_054535878.1.
- H2O + NAD+ + Hexanal => 2 H+ + Hexanoate (n-C6:0) + NADH in the cytosol. Aldehyde dehydrogenase  hexanal  NAD (EC 1.2.1.3, 1.2.1.36, 1.2.1.48), encoded by WP_054534389.1 or WP_054535878.1.
- H2O + Formamide => Formate + Ammonium in the cytosol. FORAMD (EC 3.5.1.49), no gene assigned.
- 2-Methylcitrate <=> Methylisocitrate in the cytosol. Methyl cis aconitase, no gene assigned.

Genes: WP_054534614.1, WP_054534389.1, WP_054535878.1